beta-Lactam resistance - Fluviicola taffensis
KEGG pathway fte01501
Organism: Fluviicola taffensis (Prokaryotes > Bacteria > Bacteroidota > Fluviicola)
The steps and any description are KEGG's general ones. This genome's genes are matched to them by orthology.
Class: Human Diseases > Drug resistance: antimicrobial

Interactions and regulation (reference wiring, genes placed by orthology)
Fluta_3150 [nagZ]/Fluta_3531 [nagZ] indirectly inhibits Fluta_0060 [blaI]/Fluta_3471 [blaI].
Fluta_3625 [bla2] inhibits beta-Lactam antibiotics.
beta-Lactam antibiotics inhibits Fluta_1343 [mrcA], Fluta_1888 [mrdA], Fluta_2208 [ftsI] and the complex of Fluta_0121 [acrB] group (Fluta_0121 [acrB], Fluta_0136 [acrB], Fluta_0362 [acrB], Fluta_0394 [acrB], Fluta_2560 [acrB], Fluta_3714 [acrB], Fluta_3747 [acrB], Fluta_3867 [acrB]) + Fluta_0122 [acrA] group (Fluta_0122 [acrA], Fluta_0135 [acrA], Fluta_0361 [acrA], Fluta_0395 [acrA], Fluta_2559 [acrA], Fluta_3715 [acrA], Fluta_3746 [acrA], Fluta_3868 [acrA]) + Fluta_0123 [tolC] group (Fluta_0123 [tolC], Fluta_0363 [tolC], Fluta_2558 [tolC], Fluta_3716 [tolC], Fluta_3745 [tolC], Fluta_4014 [tolC], Fluta_0137 [oprM], Fluta_0393 [oprM], Fluta_3866 [oprM]).
beta-Lactam antibiotics activates Fluta_3470 [blaR1].
Fluta_3470 [blaR1] inhibits Fluta_0060 [blaI]/Fluta_3471 [blaI].

Genes
Fluta_3150: glycoside hydrolase family 3 domain protein [K01207; EC 3.2.1.52]
Fluta_3531: Beta-N-acetylhexosaminidase [K01207; EC 3.2.1.52]
Fluta_3470: peptidase M56 BlaR1 [K02172]
Fluta_0060: transcriptional repressor, CopY family [K02171]
Fluta_3471: transcriptional repressor, CopY family [K02171]
Fluta_0122: efflux transporter, RND family, MFP subunit [K03585]
Fluta_0135: efflux transporter, RND family, MFP subunit [K03585]
Fluta_0361: efflux transporter, RND family, MFP subunit [K03585]
Fluta_0395: efflux transporter, RND family, MFP subunit [K03585]
Fluta_2559: efflux transporter, RND family, MFP subunit [K03585]
Fluta_3715: efflux transporter, RND family, MFP subunit [K03585]
Fluta_3746: efflux transporter, RND family, MFP subunit [K03585]
Fluta_3868: efflux transporter, RND family, MFP subunit [K03585]
Fluta_0121: acriflavin resistance protein [K18138]
Fluta_0136: transporter, hydrophobe/amphiphile efflux-1 (HAE1) family [K18138]
Fluta_0362: acriflavin resistance protein [K18138]
Fluta_0394: transporter, hydrophobe/amphiphile efflux-1 (HAE1) family [K18138]
Fluta_2560: acriflavin resistance protein [K18138]
Fluta_3714: acriflavin resistance protein [K18138]
Fluta_3747: acriflavin resistance protein [K18138]
Fluta_3867: transporter, hydrophobe/amphiphile efflux-1 (HAE1) family [K18138]
Fluta_0137: RND efflux system, outer membrane lipoprotein, NodT family [K18139]
Fluta_0393: RND efflux system, outer membrane lipoprotein, NodT family [K18139]
Fluta_3866: RND efflux system, outer membrane lipoprotein, NodT family [K18139]
Fluta_0123: outer membrane efflux protein [K12340]
Fluta_0363: outer membrane efflux protein [K12340]
Fluta_2558: outer membrane efflux protein [K12340]
Fluta_3716: outer membrane efflux protein [K12340]
Fluta_3745: outer membrane efflux protein [K12340]
Fluta_4014: outer membrane efflux protein [K12340]
Fluta_1343: glycosyl transferase family 51 [K05366; EC 2.4.99.28, 3.4.16.4]
Fluta_1888: penicillin-binding protein 2 [K05515; EC 3.4.16.4]
Fluta_2208: Peptidoglycan glycosyltransferase [K03587; EC 3.4.16.4]
Fluta_3625: Beta-lactamase [K17837; EC 3.5.2.6]
